Organism: Legionella israelensis. Proteins placed by automatic annotation (unreviewed entries).

Sub-pathway: (S)-3-hydroxy-3-methylglutaryl-CoA from (R)-mevalonate
Step 1 of 1: hydroxymethylglutaryl-CoA reductase (EC 1.1.1.88). Genes: mvaA (Lisr_0371, A0A0W0WK54)
  (R)-mevalonate + 2 NAD(+) + CoA = (3S)-3-hydroxy-3-methylglutaryl-CoA + 2 NADH + 2 H(+) [RHEA:14833]

Pathway: (R)-mevalonate degradation (metabolic intermediate metabolism) in Legionella israelensis.
